Organism: Oryza brachyantha
Source: MapMan bin assignment (PLAZA 5.0)

Genes assigned to this bin (1):
- LOC102714240 (peptidyl serine alpha-galactosyltransferase)

MapMan bin: Cell wall organisation > cell wall proteins > hydroxyproline-rich glycoprotein activities > extensin activities > extensin glycosylation > extensin serine O-alpha-galactosyltransferase
Identifier: 21.4.1.3.3.1
Parent bin: Cell wall organisation > cell wall proteins > hydroxyproline-rich glycoprotein activities > extensin activities > extensin glycosylation
